Organism: Oryza rufipogon
Source: OrufipogonCyc enzyme list, placed on PMN pathways by enzyme name (computationally predicted pathway/genome database)

Steps:
1. 3-dehydroquinate => H2O + 3-dehydroshikimate (EC 4.2.1.10)
   no enzyme is linked to this step in the database
2. H+ + 3-dehydroshikimate + NADPH => shikimate + NADP+ (EC 1.1.1.25)
   enzyme: shikimate dehydrogenase, encoded by ORUFI01G17640, ORUFI12G15970
3. shikimate + ATP => H+ + shikimate 3-phosphate + ADP (EC 2.7.1.71)
   enzyme: shikimate kinase, encoded by ORUFI06G08290, ORUFI02G15360, ORUFI02G34240, ORUFI04G28560
4. shikimate 3-phosphate + phosphoenolpyruvate => 5-enolpyruvoyl-shikimate 3-phosphate + phosphate (EC 2.5.1.19)
   enzyme: 3-phosphoshikimate 1-carboxyvinyltransferase, encoded by ORUFI06G02120
5. 5-enolpyruvoyl-shikimate 3-phosphate => phosphate + chorismate (EC 4.2.3.5)
   enzyme: chorismate synthase, encoded by ORUFI03G11280

Genes (8): ORUFI01G17640, ORUFI12G15970, ORUFI06G08290, ORUFI02G15360, ORUFI02G34240, ORUFI04G28560, ORUFI06G02120, ORUFI03G11280

Pathway name: chorismate biosynthesis from 3-dehydroquinate

Identifier: PWY-6163
Pathway class: Chorismate Biosynthesis
Part of: chorismate biosynthesis I
Linked pathways: 3-dehydroquinate -> 3-dehydroquinate biosynthesis I
Evidence in the reference record: experimental

Summary (from the reference record of this pathway):
Background In this pathway chorismate is synthesized from 3-dehydroquinate. The pathway is found in prokaryotes (both bacteria and archaea) and several eukaryotes, including ascomycete fungi, apicomplexans, plants and algae [PMID 16963634]. However, it's starting point, 3-dehydroquinate, can be synthesized in different routes. In most microorganisms it is synthesized from D-erythrose 4-phosphate (see 3-dehydroquinate biosynthesis I), but the methanogens of the Euryarchaeota phylum utilize an alternative route [PMID 15182204] (see 3-dehydroquinate biosynthesis II (archaea)). Chorismate is an intermediate in the synthesis of the three aromatic amino acids: L-phenylalanine, L-tyrosine and L-tryptophan. These amino acids serve as substrates in other pathways for secondary metabolites such as alkaloids, flavonoids, lignin, coumarin, indole derivatives and other phenolic compounds [PMID 22296303]. Shikimate is an important intermediate in the chorismate biosynthetic pathway. It was first isolated from Japanese star anise. Shikimate is used for the production of some antiviral drugs used to halt the spread of the flu virus, but as a biosynthetic intermediate, it is usually not found in high concentrations in organisms. Shikimate can be easily harvested from the needles of several species of pine trees, and biosynthetic pathways in Escherichia coli have been enhanced to obtain sufficient amounts of the metabolite for commercial use. About this Pathway 3-deoxy-d-arabino-heptulosonate 7-phosphate synthase (DAHP synthase) catalyzes the condensation of phosphoenolpyruvate and D-erythrose 4-phosphate to form 3-deoxy-D-arabino-heptulosonate 7-phosphate (DAHP). It is a crucial enzyme that controls flux through the chorismate pathway in plants [PMID 22296303]. Three different isoforms of the enzyme encoded by aroF, aroG and aroH are expressed in Escherichia coli and these enzymes are subject to feedback inhibition by the aromatic amino acids produced [PMID 4884590]. 3-dehydroquinate synthase catalyzes the transformation of DAHP to 3-dehydroquinate (DHQ). While this reaction requires NAD as a cofactor, there is no net use of NAD as the reaction regenerates it. 3-dehydroquinate dehydratase hydrolyzes DHQ to 3-dehydroshikimate which is subsequently reduced to shikimate by shikimate dehydrogenase. Shikimate kinase catalyzes the fifth reaction in chorismate biosynthesis. The kinase forms a complex with the bifunctional DAHP synthase-chorismate mutase enzyme. The complex may serve as a regulatory unit [PMID 170268]. 5-enolpyruvoylshikimate-3-phosphate synthase catalyzes the penultimate step in chorismate biosynthesis. The synthase is activated by ammonium ions and exhibits allosteric behavior. Glyphosate (N-phosphonomethyl glycine) acts as a competitive inhibitor with respect to PEP and as a partial uncompetitive inhibitor with respect to shikimate 3-P [PMID 3111378, 7744055, 7589547]. Chorismate synthase acts in the shikimate pathway. It catalyses the conversion of 5-enolpyruvylshikimate 3-phosphate into chorismate, the key branch-point intermediate in aromatic biosynthesis.
